Redox homeostasis > ascorbate-based redox regulation > cyt-b561 electron shuttle hemoprotein (CYBASC)
Marchantia polymorpha, MapMan bin assignment (PLAZA 5.0)

Identifier: 10.5.5
Parent bin: Redox homeostasis > ascorbate-based redox regulation

Genes assigned to this bin (1):
- Mapoly0007s0088
